Organism: Fusarium heterosporum. Proteins placed by automatic annotation (unreviewed entries).

Sub-pathway: (S)-3-hydroxy-3-methylglutaryl-CoA from 3-isovaleryl-CoA
Step 2 of 3: methylcrotonoyl-CoA carboxylase (EC 6.4.1.4). Genes: FHETE_465 (A0A8H5U374)
  3-methylbut-2-enoyl-CoA + hydrogencarbonate + ATP = 3-methyl-(2E)-glutaconyl-CoA + ADP + phosphate + H(+) [RHEA:13589]

Pathway: L-leucine degradation (amino-acid degradation) in Fusarium heterosporum.
